Carbohydrate-active enzymes of one genome, by CAZy family (locus or protein name [GenBank protein]).
Glycoside Hydrolases (GH) in 7 proteins; GlycosylTransferases (GT) in 5 proteins; Carbohydrate Esterases (CE) in 1 proteins; Carbohydrate-Binding Modules (CBM) in 3 proteins

GH3 (2): bmMN180001_000001 [XAV45708.1]; bmMN180001_000620 [XAV46292.1]
GH23 (1): bmMN180001_000261 [XAV45957.1]
GH63 (1): bmMN180001_000375 [XAV46070.1]
GH77 (1): bmMN180001_000166 (MalQ) [XAV45867.1]
GH170 (1): bmMN180001_001427 [XAV46632.1]
GHnc (1): bmMN180001_000531 [XAV46211.1]
GT4 (1): bmMN180001_000455 [XAV46140.1]
GT28 (1): bmMN180001_000776 (MurG) [XAV46435.1]
GT51 (1): bmMN180001_000739 [XAV46401.1]
GT119 (2): bmMN180001_000726 (RodA) [XAV46388.1]; bmMN180001_000304 (FtsW) [XAV45999.1]
CE9 (1): bmMN180001_000153 (NagA) [XAV45854.1]
CBM50 (1): bmMN180001_000771 [XAV46430.1]
CBM50+CBM50 (1): bmMN180001_000264 [XAV45960.1]
CBM50+CBM50+CBM50+CBM50+CBM50 (1): bmMN180001_000626 [XAV46297.1]

The entry described above is Borrelia miyamotoi MN18-0001.